Regulon: Sevir.2G412300 targets
Species: Setaria viridis
Database: PlantRegMap
Method: promoter scan with the factor's binding motif, no further support

Genes with the motif in their promoter (633):
Sevir.9G236100 Sevir.8G189900 Sevir.9G033200 Sevir.9G488800 Sevir.2G216800 Sevir.4G263700 Sevir.2G094900 Sevir.9G347600 Sevir.2G160600 Sevir.3G092300 Sevir.6G066600 Sevir.6G152800 Sevir.8G188200 Sevir.2G033600 Sevir.1G171200 Sevir.1G208800 Sevir.6G048100 Sevir.7G258900 Sevir.2G229200 Sevir.9G574500 Sevir.3G049200 Sevir.7G048600 Sevir.1G075200 Sevir.9G007000 Sevir.2G203400
Sevir.2G058000 Sevir.9G303900 Sevir.2G244700 Sevir.9G164300 Sevir.5G458400 Sevir.8G247000 Sevir.3G138300 Sevir.4G072100 Sevir.2G453800 Sevir.5G446500 Sevir.8G112900 Sevir.3G206800 Sevir.4G014100 Sevir.5G093300 Sevir.9G144200 Sevir.6G199900 Sevir.5G098600 Sevir.5G225200 Sevir.6G066300 Sevir.2G019200 Sevir.2G136700 Sevir.8G250700 Sevir.9G538900 Sevir.4G146800 Sevir.5G156700
Sevir.4G260500 Sevir.5G349300 Sevir.1G069500 Sevir.7G183200 Sevir.1G320700 Sevir.4G291500 Sevir.3G176500 Sevir.8G098900 Sevir.4G167400 Sevir.4G195800 Sevir.6G157800 Sevir.5G008500 Sevir.2G150300 Sevir.5G340300 Sevir.5G011200 Sevir.5G095000 Sevir.2G402600 Sevir.9G002200 Sevir.9G504600 Sevir.6G144000 Sevir.4G104900 Sevir.4G048500 Sevir.8G046500 Sevir.2G008800 Sevir.2G038200
Sevir.5G326300 Sevir.4G080700 Sevir.3G284700 Sevir.3G088200 Sevir.1G122600 Sevir.5G086600 Sevir.9G026200 Sevir.5G223300 Sevir.1G042600 Sevir.9G154500 Sevir.9G163100 Sevir.3G122700 Sevir.9G519300 Sevir.7G280500 Sevir.9G343900 Sevir.4G243900 Sevir.9G455900 Sevir.8G096300 Sevir.8G157700 Sevir.4G241300 Sevir.2G174200 Sevir.3G052700 Sevir.6G016200 Sevir.2G302600 Sevir.9G223700
Sevir.3G322100 Sevir.3G215100 Sevir.5G355900 Sevir.9G382000 Sevir.7G263500 Sevir.2G180200 Sevir.7G315100 Sevir.J014600 Sevir.9G393800 Sevir.1G269300 Sevir.3G019200 Sevir.8G046700 Sevir.5G366600 Sevir.7G010600 Sevir.4G107700 Sevir.6G240400 Sevir.9G429500 Sevir.2G432700 Sevir.5G001900 Sevir.8G071400 Sevir.9G289800 Sevir.3G013900 Sevir.3G083400 Sevir.6G034700 Sevir.9G064600
Sevir.9G528500 Sevir.1G280800 Sevir.9G454400 Sevir.8G243100 Sevir.1G375800 Sevir.4G091100 Sevir.5G432700 Sevir.7G115900 Sevir.4G227400 Sevir.2G447400 Sevir.2G132000 Sevir.5G252500 Sevir.3G350900 Sevir.9G397100 Sevir.2G387800 Sevir.5G330700 Sevir.3G353100 Sevir.9G577100 Sevir.1G047800 Sevir.9G530400 Sevir.7G085200 Sevir.8G249400 Sevir.9G424400 Sevir.5G005500 Sevir.1G004300
Sevir.5G299400 Sevir.5G149300 Sevir.7G248600 Sevir.9G326400 Sevir.4G148900 Sevir.2G113800 Sevir.1G186600 Sevir.8G192700 Sevir.6G103600 Sevir.2G220700 Sevir.3G284800 Sevir.2G374400 Sevir.5G143800 Sevir.6G124600 Sevir.5G364700 Sevir.7G145200 Sevir.7G142100 Sevir.9G372400 Sevir.4G270700 Sevir.9G506500 Sevir.9G332500 Sevir.3G422200 Sevir.8G137900 Sevir.2G104800 Sevir.5G327000
Sevir.3G295300 Sevir.6G215800 Sevir.6G251500 Sevir.4G030300 Sevir.3G009900 Sevir.2G006900 Sevir.9G069900 Sevir.4G200300 Sevir.5G363000 Sevir.6G008000 Sevir.9G349900 Sevir.6G226700 Sevir.1G219300 Sevir.1G206200 Sevir.4G113900 Sevir.9G282300 Sevir.9G425400 Sevir.3G341700 Sevir.3G335000 Sevir.1G019700 Sevir.8G057300 Sevir.3G244900 Sevir.4G172900 Sevir.9G541200 Sevir.8G180200
Sevir.6G219100 Sevir.2G012800 Sevir.9G508500 Sevir.2G361100 Sevir.9G047600 Sevir.4G268300 Sevir.9G406400 Sevir.5G392000 Sevir.4G275600 Sevir.6G147600 Sevir.4G124400 Sevir.2G057900 Sevir.2G161100 Sevir.2G181600 Sevir.9G283600 Sevir.7G170000 Sevir.5G231600 Sevir.9G523500 Sevir.7G287600 Sevir.5G013200 Sevir.5G050500 Sevir.5G024000 Sevir.5G414000 Sevir.3G351000 Sevir.3G354800
Sevir.3G161600 Sevir.5G355100 Sevir.9G572300 Sevir.6G111200 Sevir.9G306500 Sevir.6G118000 Sevir.1G107500 Sevir.7G335100 Sevir.2G073000 Sevir.3G175600 Sevir.7G075700 Sevir.3G321800 Sevir.9G178800 Sevir.3G148100 Sevir.3G085300 Sevir.2G176800 Sevir.1G273500 Sevir.8G054300 Sevir.3G088300 Sevir.7G097000 Sevir.2G164800 Sevir.9G144900 Sevir.2G186600 Sevir.9G483900 Sevir.3G097300
Sevir.9G377600 Sevir.3G216800 Sevir.2G425700 Sevir.5G100300 Sevir.6G080500 Sevir.1G310500 Sevir.3G050500 Sevir.9G077300 Sevir.4G088300 Sevir.9G015700 Sevir.8G113900 Sevir.7G127500 Sevir.9G081000 Sevir.4G054200 Sevir.3G215000 Sevir.9G059200 Sevir.7G086400 Sevir.7G174100 Sevir.8G235400 Sevir.9G274100 Sevir.8G255700 Sevir.1G016500 Sevir.4G292000 Sevir.5G347000 Sevir.2G332400
Sevir.4G128400 Sevir.2G031500 Sevir.1G385800 Sevir.6G008400 Sevir.3G398100 Sevir.9G572600 Sevir.9G146400 Sevir.3G234400 Sevir.4G271900 Sevir.3G158500 Sevir.9G526600 Sevir.9G253600 Sevir.2G320900 Sevir.2G436500 Sevir.5G227600 Sevir.5G475400 Sevir.6G148500 Sevir.5G322000 Sevir.7G276400 Sevir.9G128400 Sevir.7G249600 Sevir.5G352100 Sevir.6G153800 Sevir.3G317600 Sevir.6G153600
Sevir.7G057800 Sevir.6G255900 Sevir.2G114800 Sevir.5G211700 Sevir.8G253600 Sevir.4G219200 Sevir.4G214200 Sevir.7G054700 Sevir.2G226700 Sevir.1G316900 Sevir.4G241500 Sevir.2G226300 Sevir.2G272500 Sevir.5G376800 Sevir.9G415400 Sevir.3G187700 Sevir.1G073600 Sevir.8G161900 Sevir.2G248700 Sevir.5G069100 Sevir.5G348400 Sevir.9G130600 Sevir.8G098600 Sevir.7G126700 Sevir.9G358500
Sevir.5G129900 Sevir.1G238200 Sevir.4G088700 Sevir.2G172400 Sevir.8G235500 Sevir.2G408200 Sevir.1G303100 Sevir.1G020200 Sevir.8G194500 Sevir.7G092100 Sevir.4G125600 Sevir.2G142000 Sevir.9G175800 Sevir.4G070600 Sevir.8G049700 Sevir.2G176300 Sevir.4G299100 Sevir.1G382900 Sevir.3G091700 Sevir.7G189100 Sevir.3G212200 Sevir.7G142800 Sevir.7G276300 Sevir.9G519700 Sevir.9G382800
Sevir.9G326800 Sevir.6G001000 Sevir.5G046400 Sevir.5G248200 Sevir.7G235800 Sevir.6G219900 Sevir.8G115800 Sevir.7G292100 Sevir.4G127300 Sevir.5G445300 Sevir.8G087200 Sevir.2G404900 Sevir.8G171000 Sevir.9G227500 Sevir.5G152900 Sevir.9G119800 Sevir.4G174100 Sevir.1G373600 Sevir.7G253800 Sevir.4G051400 Sevir.2G243000 Sevir.3G097400 Sevir.5G401600 Sevir.7G105100 Sevir.3G171500
Sevir.6G169900 Sevir.7G257900 Sevir.3G147900 Sevir.9G511800 Sevir.9G070400 Sevir.6G173400 Sevir.3G040700 Sevir.5G476000 Sevir.5G206000 Sevir.2G163500 Sevir.2G075100 Sevir.7G089500 Sevir.8G018300 Sevir.9G372300 Sevir.2G181200 Sevir.1G014300 Sevir.2G058200 Sevir.3G368600 Sevir.4G162200 Sevir.7G230200 Sevir.1G241800 Sevir.1G112700 Sevir.9G311000 Sevir.3G026700 Sevir.9G412500
Sevir.3G295500 Sevir.9G235800 Sevir.5G196000 Sevir.9G439900 Sevir.3G415500 Sevir.7G312300 Sevir.9G291500 Sevir.7G232800 Sevir.3G034200 Sevir.2G317200 Sevir.9G470000 Sevir.9G288000 Sevir.5G171900 Sevir.2G371800 Sevir.3G227500 Sevir.2G127100 Sevir.9G242600 Sevir.2G150000 Sevir.7G209600 Sevir.1G306700 Sevir.6G104500 Sevir.1G259600 Sevir.2G396400 Sevir.9G499800 Sevir.9G030200
Sevir.7G076500 Sevir.6G246100 Sevir.6G154400 Sevir.1G347200 Sevir.7G146100 Sevir.4G173400 Sevir.2G199400 Sevir.7G104100 Sevir.1G145200 Sevir.9G065000 Sevir.2G287600 Sevir.8G121800 Sevir.1G158800 Sevir.6G227900 Sevir.2G360500 Sevir.5G023900 Sevir.3G286400 Sevir.3G292900 Sevir.9G398300 Sevir.8G063900 Sevir.3G281600 Sevir.5G104400 Sevir.7G178200 Sevir.5G420200 Sevir.5G410900
Sevir.1G147200 Sevir.3G369300 Sevir.8G055600 Sevir.9G382900 Sevir.2G254200 Sevir.9G159700 Sevir.4G001300 Sevir.1G358000 Sevir.2G067300 Sevir.8G243800 Sevir.4G048700 Sevir.7G094200 Sevir.2G048000 Sevir.2G137000 Sevir.5G205600 Sevir.2G232900 Sevir.7G246700 Sevir.2G279000 Sevir.7G226200 Sevir.7G224400 Sevir.3G029600 Sevir.2G442400 Sevir.9G302700 Sevir.9G211800 Sevir.8G187700
Sevir.9G218200 Sevir.6G146300 Sevir.8G090100 Sevir.1G053800 Sevir.9G299600 Sevir.1G066100 Sevir.2G122200 Sevir.3G240500 Sevir.1G383200 Sevir.6G104400 Sevir.1G349800 Sevir.8G108500 Sevir.8G021700 Sevir.9G001200 Sevir.3G061600 Sevir.1G042500 Sevir.5G228400 Sevir.7G166300 Sevir.4G088900 Sevir.9G574800 Sevir.J005200 Sevir.3G420700 Sevir.2G038700 Sevir.2G024000 Sevir.8G152900
Sevir.5G163300 Sevir.8G040100 Sevir.6G044500 Sevir.9G003000 Sevir.4G077400 Sevir.5G072300 Sevir.1G017900 Sevir.8G249300 Sevir.2G338500 Sevir.6G134400 Sevir.J006100 Sevir.7G084100 Sevir.8G156800 Sevir.5G262900 Sevir.2G431700 Sevir.4G273200 Sevir.6G083800 Sevir.4G289100 Sevir.7G121900 Sevir.5G155000 Sevir.7G089800 Sevir.2G339000 Sevir.8G083200 Sevir.3G138500 Sevir.4G011500
Sevir.9G415500 Sevir.8G076300 Sevir.1G057300 Sevir.5G052500 Sevir.7G307900 Sevir.5G148400 Sevir.9G339800 Sevir.3G212900 Sevir.6G100700 Sevir.9G571000 Sevir.9G168400 Sevir.3G139700 Sevir.8G219800 Sevir.8G064200 Sevir.9G187800 Sevir.6G057200 Sevir.3G126500 Sevir.9G069800 Sevir.5G338500 Sevir.2G402500 Sevir.7G267400 Sevir.2G283100 Sevir.9G142800 Sevir.1G240400 Sevir.3G092800
Sevir.2G006700 Sevir.1G380000 Sevir.9G538000 Sevir.5G129200 Sevir.2G035200 Sevir.7G286200 Sevir.6G250000 Sevir.7G027200 Sevir.7G290900 Sevir.9G136900 Sevir.4G168600 Sevir.4G051800 Sevir.9G122300 Sevir.3G034000 Sevir.8G206000 Sevir.2G023000 Sevir.4G093500 Sevir.8G233000 Sevir.6G255400 Sevir.9G483600 Sevir.6G151900 Sevir.1G051800 Sevir.8G020200 Sevir.4G249600 Sevir.5G448100
Sevir.6G151600 Sevir.3G142200 Sevir.2G242400 Sevir.3G375700 Sevir.5G215300 Sevir.8G240000 Sevir.4G271300 Sevir.3G411800 Sevir.3G353500 Sevir.2G229100 Sevir.2G369900 Sevir.1G253400 Sevir.9G172600 Sevir.1G092900 Sevir.5G399700 Sevir.1G111100 Sevir.2G081400 Sevir.6G134600 Sevir.5G048600 Sevir.1G280500 Sevir.4G087100 Sevir.6G140800 Sevir.1G117300 Sevir.6G164600 Sevir.5G109900
Sevir.4G011200 Sevir.3G252500 Sevir.9G186100 Sevir.3G006600 Sevir.1G030800 Sevir.9G175000 Sevir.9G436400 Sevir.4G214100 Sevir.4G082200 Sevir.7G332900 Sevir.4G057700 Sevir.1G328600 Sevir.2G447700 Sevir.6G081900 Sevir.3G294900 Sevir.1G380100 Sevir.9G064700 Sevir.6G107400 Sevir.2G354800 Sevir.7G300100 Sevir.9G303200 Sevir.6G244300 Sevir.7G057600 Sevir.2G341400 Sevir.5G030300
Sevir.2G279100 Sevir.9G554600 Sevir.1G120400 Sevir.4G186700 Sevir.1G253500 Sevir.7G320200 Sevir.5G234400 Sevir.6G088900
